A KEGG organism pathway
Organism: Bubalus bubalis (water buffalo) (Eukaryotes > Animals > Mammals > Artiodactyla) (part 2 of 2)
Genes are placed on KEGG's reference pathway by orthology. The organism may not use every step.

[Genes]
112582377: U6 spliceosomal RNA [K14280]
112582378: U6 spliceosomal RNA [K14280]
112582379: U6 spliceosomal RNA [K14280]
112582380: U6 spliceosomal RNA [K14280]
112582381: U6 spliceosomal RNA [K14280]
112582382: U6 spliceosomal RNA [K14280]
112582383: U6 spliceosomal RNA [K14280]
112582384: U6 spliceosomal RNA [K14280]
112582385: U6 spliceosomal RNA [K14280]
112582386: U6 spliceosomal RNA [K14280]
112582387: U6 spliceosomal RNA [K14280]
112582388: U6 spliceosomal RNA [K14280]
112582389: U6 spliceosomal RNA [K14280]
112582390: U6 spliceosomal RNA [K14280]
112582391: U6 spliceosomal RNA [K14280]
112582392: U6 spliceosomal RNA [K14280]
112582393: U6 spliceosomal RNA [K14280]
112582394: U6 spliceosomal RNA [K14280]
112582395: U6 spliceosomal RNA [K14280]
112582397: U6 spliceosomal RNA [K14280]
112582413: U1 spliceosomal RNA [K14276]
112582423: U2 spliceosomal RNA [K14277]
112582440: U6 spliceosomal RNA [K14280]
112582441: U6 spliceosomal RNA [K14280]
112582442: U6 spliceosomal RNA [K14280]
112582443: U6 spliceosomal RNA [K14280]
112582445: U6 spliceosomal RNA [K14280]
112582446: U6 spliceosomal RNA [K14280]
112582447: U6 spliceosomal RNA [K14280]
112582448: U6 spliceosomal RNA [K14280]
112582449: U6 spliceosomal RNA [K14280]
112582450: U6 spliceosomal RNA [K14280]
112582451: U6 spliceosomal RNA [K14280]
112582452: U6 spliceosomal RNA [K14280]
112582453: U6 spliceosomal RNA [K14280]
112582454: U6 spliceosomal RNA [K14280]
112582455: U6 spliceosomal RNA [K14280]
112582456: U6 spliceosomal RNA [K14280]
112582457: U6 spliceosomal RNA [K14280]
112582458: U6 spliceosomal RNA [K14280]
112582459: U6 spliceosomal RNA [K14280]
112582460: U6 spliceosomal RNA [K14280]
112582462: U6 spliceosomal RNA [K14280]
112582463: U6 spliceosomal RNA [K14280]
112582464: U6 spliceosomal RNA [K14280]
112582465: U6 spliceosomal RNA [K14280]
112582466: U6 spliceosomal RNA [K14280]
112582467: U6 spliceosomal RNA [K14280]
112582468: U6 spliceosomal RNA [K14280]
112582469: U6 spliceosomal RNA [K14280]
112582470: U6 spliceosomal RNA [K14280]
112582586: U6 spliceosomal RNA [K14280]
112582632: U6 spliceosomal RNA [K14280]
112582779: U6 spliceosomal RNA [K14280]
112582780: U6 spliceosomal RNA [K14280]
112582833: U6 spliceosomal RNA [K14280]
112582859: U1 spliceosomal RNA [K14276]
112582999: U6 spliceosomal RNA [K14280]
112583000: U6 spliceosomal RNA [K14280]
112583001: U6 spliceosomal RNA [K14280]
112583002: U6 spliceosomal RNA [K14280]
112583003: U6 spliceosomal RNA [K14280]
112583004: U6 spliceosomal RNA [K14280]
112583005: U6 spliceosomal RNA [K14280]
112583006: U6 spliceosomal RNA [K14280]
112583007: U6 spliceosomal RNA [K14280]
112583008: U6 spliceosomal RNA [K14280]
112583009: U6 spliceosomal RNA [K14280]
112583010: U6 spliceosomal RNA [K14280]
112583011: U6 spliceosomal RNA [K14280]
112583012: U6 spliceosomal RNA [K14280]
112583013: U6 spliceosomal RNA [K14280]
112583014: U6 spliceosomal RNA [K14280]
112583015: U6 spliceosomal RNA [K14280]
112583016: U6 spliceosomal RNA [K14280]
112583017: U6 spliceosomal RNA [K14280]
112583018: U6 spliceosomal RNA [K14280]
112583019: U6 spliceosomal RNA [K14280]
112583020: U6 spliceosomal RNA [K14280]
112583021: U6 spliceosomal RNA [K14280]
112583023: U6 spliceosomal RNA [K14280]
112583024: U6 spliceosomal RNA [K14280]
112583025: U6 spliceosomal RNA [K14280]
112583026: U6 spliceosomal RNA [K14280]
112583027: U6 spliceosomal RNA [K14280]
112583028: U6 spliceosomal RNA [K14280]
112583029: U6 spliceosomal RNA [K14280]
112583030: U6 spliceosomal RNA [K14280]
112583031: U6 spliceosomal RNA [K14280]
112583034: U6 spliceosomal RNA [K14280]
112583035: U6 spliceosomal RNA [K14280]
112583036: U6 spliceosomal RNA [K14280]
112583038: U6 spliceosomal RNA [K14280]
112583039: U6 spliceosomal RNA [K14280]
112583040: U6 spliceosomal RNA [K14280]
112583041: U6 spliceosomal RNA [K14280]
112583042: U6 spliceosomal RNA [K14280]
112583043: U6 spliceosomal RNA [K14280]
112583044: U6 spliceosomal RNA [K14280]
112583045: U6 spliceosomal RNA [K14280]
112583046: U6 spliceosomal RNA [K14280]
112583047: U6 spliceosomal RNA [K14280]
112583048: U6 spliceosomal RNA [K14280]
112583049: U6 spliceosomal RNA [K14280]
112583050: U6 spliceosomal RNA [K14280]
112583051: U6 spliceosomal RNA [K14280]
112583052: U6 spliceosomal RNA [K14280]
112583053: U6 spliceosomal RNA [K14280]
112583054: U6 spliceosomal RNA [K14280]
112583055: U6 spliceosomal RNA [K14280]
112583056: U6 spliceosomal RNA [K14280]
112583059: U6 spliceosomal RNA [K14280]
112583060: U6 spliceosomal RNA [K14280]
112583062: U6 spliceosomal RNA [K14280]
112583064: U1 spliceosomal RNA [K14276]
112583066: U6 spliceosomal RNA [K14280]
112583108: U2 spliceosomal RNA [K14277]
112583143: U4 spliceosomal RNA [K14278]
112583145: U6 spliceosomal RNA [K14280]
112583146: U6 spliceosomal RNA [K14280]
112583147: U6 spliceosomal RNA [K14280]
112583148: U6 spliceosomal RNA [K14280]
112583149: U6 spliceosomal RNA [K14280]
112583151: U6 spliceosomal RNA [K14280]
112583153: U6 spliceosomal RNA [K14280]
112583154: U6 spliceosomal RNA [K14280]
112583155: U6 spliceosomal RNA [K14280]
112583156: U6 spliceosomal RNA [K14280]
112583157: U6 spliceosomal RNA [K14280]
112583158: U6 spliceosomal RNA [K14280]
112583159: U6 spliceosomal RNA [K14280]
112583160: U6 spliceosomal RNA [K14280]
112583161: U6 spliceosomal RNA [K14280]
112583162: U6 spliceosomal RNA [K14280]
112583163: U6 spliceosomal RNA [K14280]
112583164: U6 spliceosomal RNA [K14280]
112583165: U6 spliceosomal RNA [K14280]
112583166: U6 spliceosomal RNA [K14280]
112583167: U6 spliceosomal RNA [K14280]
112583168: U6 spliceosomal RNA [K14280]
112583169: U6 spliceosomal RNA [K14280]
112583170: U6 spliceosomal RNA [K14280]
112583171: U6 spliceosomal RNA [K14280]
112583172: U6 spliceosomal RNA [K14280]
112583173: U6 spliceosomal RNA [K14280]
112584028: U6 spliceosomal RNA [K14280]
112584029: U6 spliceosomal RNA [K14280]
112584030: U6 spliceosomal RNA [K14280]
112584031: U6 spliceosomal RNA [K14280]
112584032: U6 spliceosomal RNA [K14280]
112584033: U6 spliceosomal RNA [K14280]
112584034: U6 spliceosomal RNA [K14280]
112584036: U6 spliceosomal RNA [K14280]
112584037: U6 spliceosomal RNA [K14280]
112584038: U6 spliceosomal RNA [K14280]
112584039: U6 spliceosomal RNA [K14280]
112584040: U6 spliceosomal RNA [K14280]
112584041: U6 spliceosomal RNA [K14280]
112584042: U6 spliceosomal RNA [K14280]
112584044: U6 spliceosomal RNA [K14280]
112584045: U6 spliceosomal RNA [K14280]
112584046: U6 spliceosomal RNA [K14280]
112584047: U6 spliceosomal RNA [K14280]
112584048: U6 spliceosomal RNA [K14280]
112584049: U6 spliceosomal RNA [K14280]
112584050: U6 spliceosomal RNA [K14280]
112584051: U6 spliceosomal RNA [K14280]
112584053: U6 spliceosomal RNA [K14280]
112584056: U6 spliceosomal RNA [K14280]
112584057: U6 spliceosomal RNA [K14280]
112584058: U6 spliceosomal RNA [K14280]
112584059: U6 spliceosomal RNA [K14280]
112584060: U6 spliceosomal RNA [K14280]
112584061: U6 spliceosomal RNA [K14280]
112584062: U6 spliceosomal RNA [K14280]
112584063: U6 spliceosomal RNA [K14280]
112584064: U6 spliceosomal RNA [K14280]
112584065: U6 spliceosomal RNA [K14280]
112584066: U6 spliceosomal RNA [K14280]
112584067: U6 spliceosomal RNA [K14280]
112584069: U6 spliceosomal RNA [K14280]
112584070: U6 spliceosomal RNA [K14280]
112584071: U6 spliceosomal RNA [K14280]
112584072: U6 spliceosomal RNA [K14280]
112584073: U6 spliceosomal RNA [K14280]
112584074: U6 spliceosomal RNA [K14280]
112584075: U6 spliceosomal RNA [K14280]
112584077: U6 spliceosomal RNA [K14280]
112584078: U6 spliceosomal RNA [K14280]
112584079: U6 spliceosomal RNA [K14280]
112584080: U6 spliceosomal RNA [K14280]
112584081: U6 spliceosomal RNA [K14280]
112584082: U6 spliceosomal RNA [K14280]
112584083: U6 spliceosomal RNA [K14280]
112584084: U6 spliceosomal RNA [K14280]
112584085: U6 spliceosomal RNA [K14280]
112584086: U6 spliceosomal RNA [K14280]
112584089: U6 spliceosomal RNA [K14280]
112584092: U6 spliceosomal RNA [K14280]
112584093: U6 spliceosomal RNA [K14280]
112584164: U1 spliceosomal RNA [K14276]
112584165: U1 spliceosomal RNA [K14276]
112584166: U1 spliceosomal RNA [K14276]
112584167: U1 spliceosomal RNA [K14276]
112584168: U1 spliceosomal RNA [K14276]
112584169: U1 spliceosomal RNA [K14276]
112584171: U1 spliceosomal RNA [K14276]
112584173: U2 spliceosomal RNA [K14277]
112584174: U2 spliceosomal RNA [K14277]
112584175: U2 spliceosomal RNA [K14277]
112584177: U2 spliceosomal RNA [K14277]
112584178: U2 spliceosomal RNA [K14277]
112584179: U2 spliceosomal RNA [K14277]
112584180: U2 spliceosomal RNA [K14277]
112584182: U2 spliceosomal RNA [K14277]
112584183: U2 spliceosomal RNA [K14277]
112584184: U2 spliceosomal RNA [K14277]
112584185: U2 spliceosomal RNA [K14277]
112584186: U2 spliceosomal RNA [K14277]
112584747: U6 spliceosomal RNA [K14280]
112584748: U6 spliceosomal RNA [K14280]
112584749: U6 spliceosomal RNA [K14280]
112584750: U6 spliceosomal RNA [K14280]
112584751: U6 spliceosomal RNA [K14280]
112584753: U6 spliceosomal RNA [K14280]
112584754: U6 spliceosomal RNA [K14280]
112584755: U6 spliceosomal RNA [K14280]
112584756: U6 spliceosomal RNA [K14280]
112584757: U6 spliceosomal RNA [K14280]
112584758: U6 spliceosomal RNA [K14280]
112584759: U6 spliceosomal RNA [K14280]
112584760: U6 spliceosomal RNA [K14280]
112584761: U6 spliceosomal RNA [K14280]
112584762: U6 spliceosomal RNA [K14280]
112584763: U6 spliceosomal RNA [K14280]
112584764: U6 spliceosomal RNA [K14280]
112584765: U6 spliceosomal RNA [K14280]
112584766: U6 spliceosomal RNA [K14280]
112584769: U6 spliceosomal RNA [K14280]
112584771: U6 spliceosomal RNA [K14280]
112584772: U6 spliceosomal RNA [K14280]
112584773: U6 spliceosomal RNA [K14280]
112584774: U6 spliceosomal RNA [K14280]
112584775: U6 spliceosomal RNA [K14280]
112584776: U6 spliceosomal RNA [K14280]
112584777: U6 spliceosomal RNA [K14280]
112584778: U6 spliceosomal RNA [K14280]
112584779: U6 spliceosomal RNA [K14280]
112584781: U6 spliceosomal RNA [K14280]
112584782: U6 spliceosomal RNA [K14280]
112584783: U6 spliceosomal RNA [K14280]
112584784: U6 spliceosomal RNA [K14280]
112584785: U6 spliceosomal RNA [K14280]
112584788: U6 spliceosomal RNA [K14280]
112584793: U6 spliceosomal RNA [K14280]
112584842: U1 spliceosomal RNA [K14276]
112584844: U1 spliceosomal RNA [K14276]
112584855: U4 spliceosomal RNA [K14278]
112584857: U6 spliceosomal RNA [K14280]
112584858: U6 spliceosomal RNA [K14280]
112584859: U6 spliceosomal RNA [K14280]
112584860: U6 spliceosomal RNA [K14280]
112584861: U6 spliceosomal RNA [K14280]
112584862: U6 spliceosomal RNA [K14280]
112584863: U6 spliceosomal RNA [K14280]
112584864: U6 spliceosomal RNA [K14280]
112584866: U6 spliceosomal RNA [K14280]
112584867: U6 spliceosomal RNA [K14280]
112584868: U6 spliceosomal RNA [K14280]
112584869: U6 spliceosomal RNA [K14280]
112584870: U6 spliceosomal RNA [K14280]
112585109: small nuclear ribonucleoprotein G [K11099]
112585291: U6 spliceosomal RNA [K14280]
112585292: U6 spliceosomal RNA [K14280]
112585293: U6 spliceosomal RNA [K14280]
112585294: U6 spliceosomal RNA [K14280]
112585347: U1 spliceosomal RNA [K14276]
112585348: U1 spliceosomal RNA [K14276]
112585349: U2 spliceosomal RNA [K14277]
112585350: U2 spliceosomal RNA [K14277]
112585357: U5 spliceosomal RNA [K14279]
112585358: U5 spliceosomal RNA [K14279]
112585361: U6 spliceosomal RNA [K14280]
112585362: U6 spliceosomal RNA [K14280]
112585363: U6 spliceosomal RNA [K14280]
112585365: U6 spliceosomal RNA [K14280]
112585366: U6 spliceosomal RNA [K14280]
112585367: U6 spliceosomal RNA [K14280]
112585368: U6 spliceosomal RNA [K14280]
112585369: U6 spliceosomal RNA [K14280]
112585370: U6 spliceosomal RNA [K14280]
112585371: U6 spliceosomal RNA [K14280]
112585372: U6 spliceosomal RNA [K14280]
112585373: U6 spliceosomal RNA [K14280]
112585374: U6 spliceosomal RNA [K14280]
112585375: U6 spliceosomal RNA [K14280]
112585376: U6 spliceosomal RNA [K14280]
112585377: U6 spliceosomal RNA [K14280]
112585378: U6 spliceosomal RNA [K14280]
112585814: U6 spliceosomal RNA [K14280]
112585815: U6 spliceosomal RNA [K14280]
112585816: U6 spliceosomal RNA [K14280]
112585817: U6 spliceosomal RNA [K14280]
112585818: U6 spliceosomal RNA [K14280]
112585819: U6 spliceosomal RNA [K14280]
112585820: U6 spliceosomal RNA [K14280]
112585821: U6 spliceosomal RNA [K14280]
112585822: U6 spliceosomal RNA [K14280]
112585824: U6 spliceosomal RNA [K14280]
112585825: U6 spliceosomal RNA [K14280]
112585826: U6 spliceosomal RNA [K14280]
112585827: U6 spliceosomal RNA [K14280]
112585828: U6 spliceosomal RNA [K14280]
112585829: U6 spliceosomal RNA [K14280]
112585830: U6 spliceosomal RNA [K14280]
112585831: U6 spliceosomal RNA [K14280]
112585832: U6 spliceosomal RNA [K14280]
112585833: U6 spliceosomal RNA [K14280]
112585836: U6 spliceosomal RNA [K14280]
112585838: U6 spliceosomal RNA [K14280]
112585839: U6 spliceosomal RNA [K14280]
112585841: U6 spliceosomal RNA [K14280]
112585842: U6 spliceosomal RNA [K14280]
112585843: U6 spliceosomal RNA [K14280]
112585844: U6 spliceosomal RNA [K14280]
112585881: U1 spliceosomal RNA [K14276]
112585884: U1 spliceosomal RNA [K14276]
112585885: U1 spliceosomal RNA [K14276]
112585886: U1 spliceosomal RNA [K14276]
112585889: U1 spliceosomal RNA [K14276]
112585890: U1 spliceosomal RNA [K14276]
112585891: U1 spliceosomal RNA [K14276]
112585892: U1 spliceosomal RNA [K14276]
112585896: U2 spliceosomal RNA [K14277]
112585902: U5 spliceosomal RNA [K14279]
112585903: U5 spliceosomal RNA [K14279]
112585904: U5 spliceosomal RNA [K14279]
112585905: U6 spliceosomal RNA [K14280]
112585906: U6 spliceosomal RNA [K14280]
112585907: U6 spliceosomal RNA [K14280]
112585908: U6 spliceosomal RNA [K14280]
112585909: U6 spliceosomal RNA [K14280]
112585910: U6 spliceosomal RNA [K14280]
112585911: U6 spliceosomal RNA [K14280]
112585912: U6 spliceosomal RNA [K14280]
112585913: U6 spliceosomal RNA [K14280]
112585914: U6 spliceosomal RNA [K14280]
112585916: U6 spliceosomal RNA [K14280]
112585917: U6 spliceosomal RNA [K14280]
112586288: U6 spliceosomal RNA [K14280]
112586306: U1 spliceosomal RNA [K14276]
112586307: U1 spliceosomal RNA [K14276]
112586313: U4 spliceosomal RNA [K14278]
112586314: U6 spliceosomal RNA [K14280]
112586315: U6 spliceosomal RNA [K14280]
112586316: U6 spliceosomal RNA [K14280]
112586317: U6 spliceosomal RNA [K14280]
112586318: U6 spliceosomal RNA [K14280]
112586319: U6 spliceosomal RNA [K14280]
112586321: U6 spliceosomal RNA [K14280]
112586322: U6 spliceosomal RNA [K14280]
112586323: U6 spliceosomal RNA [K14280]
112586324: U6 spliceosomal RNA [K14280]
112586326: U6 spliceosomal RNA [K14280]
112586327: U6 spliceosomal RNA [K14280]
112586328: U6 spliceosomal RNA [K14280]
112586329: U6 spliceosomal RNA [K14280]
112586330: U6 spliceosomal RNA [K14280]
112586331: U6 spliceosomal RNA [K14280]
112586332: U6 spliceosomal RNA [K14280]
112586333: U6 spliceosomal RNA [K14280]
112586334: U6 spliceosomal RNA [K14280]
112586335: U6 spliceosomal RNA [K14280]
112586336: U6 spliceosomal RNA [K14280]
112586337: U6 spliceosomal RNA [K14280]
112586338: U6 spliceosomal RNA [K14280]
112586339: U6 spliceosomal RNA [K14280]
112586341: U6 spliceosomal RNA [K14280]
112586342: U6 spliceosomal RNA [K14280]
112586343: U6 spliceosomal RNA [K14280]
112586344: U6 spliceosomal RNA [K14280]
112586345: U6 spliceosomal RNA [K14280]
112586678: U6 spliceosomal RNA [K14280]
112586680: U6 spliceosomal RNA [K14280]
112586712: U4 spliceosomal RNA [K14278]
112586715: U5 spliceosomal RNA [K14279]
112586716: U6 spliceosomal RNA [K14280]
112586717: U6 spliceosomal RNA [K14280]
112586718: U6 spliceosomal RNA [K14280]
112586719: U6 spliceosomal RNA [K14280]
112586720: U6 spliceosomal RNA [K14280]
112586721: U6 spliceosomal RNA [K14280]
112586722: U6 spliceosomal RNA [K14280]
112586723: U6 spliceosomal RNA [K14280]
112586724: U6 spliceosomal RNA [K14280]
112586725: U6 spliceosomal RNA [K14280]
112586726: U6 spliceosomal RNA [K14280]
112586727: U6 spliceosomal RNA [K14280]
112586728: U6 spliceosomal RNA [K14280]
112586729: U6 spliceosomal RNA [K14280]
112586730: U6 spliceosomal RNA [K14280]
112586731: U6 spliceosomal RNA [K14280]
112586732: U6 spliceosomal RNA [K14280]
112586733: U6 spliceosomal RNA [K14280]
112586734: U6 spliceosomal RNA [K14280]
112586735: U6 spliceosomal RNA [K14280]
112586736: U6 spliceosomal RNA [K14280]
112586737: U6 spliceosomal RNA [K14280]
112586738: U6 spliceosomal RNA [K14280]
112587136: U6 spliceosomal RNA [K14280]
112587137: U6 spliceosomal RNA [K14280]
112587138: U6 spliceosomal RNA [K14280]
112587139: U6 spliceosomal RNA [K14280]
112587140: U6 spliceosomal RNA [K14280]
112587141: U6 spliceosomal RNA [K14280]
112587142: U6 spliceosomal RNA [K14280]
112587143: U6 spliceosomal RNA [K14280]
112587145: U6 spliceosomal RNA [K14280]
112587146: U6 spliceosomal RNA [K14280]
112587150: U6 spliceosomal RNA [K14280]
112587151: U6 spliceosomal RNA [K14280]
112587152: U6 spliceosomal RNA [K14280]
112587153: U6 spliceosomal RNA [K14280]
112587188: U1 spliceosomal RNA [K14276]
112587195: U2 spliceosomal RNA [K14277]
112587197: U2 spliceosomal RNA [K14277]
112587200: U6 spliceosomal RNA [K14280]
112587202: U6 spliceosomal RNA [K14280]
112587203: U6 spliceosomal RNA [K14280]
112587204: U6 spliceosomal RNA [K14280]
112587205: U6 spliceosomal RNA [K14280]
112587206: U6 spliceosomal RNA [K14280]
112587207: U6 spliceosomal RNA [K14280]
112587208: U6 spliceosomal RNA [K14280]
112587209: U6 spliceosomal RNA [K14280]
112587210: U6 spliceosomal RNA [K14280]
112587211: U6 spliceosomal RNA [K14280]
112587212: U6 spliceosomal RNA [K14280]
112587213: U6 spliceosomal RNA [K14280]
112587214: U6 spliceosomal RNA [K14280]
112587215: U6 spliceosomal RNA [K14280]
112587216: U6 spliceosomal RNA [K14280]
112587217: U6 spliceosomal RNA [K14280]
112587218: U6 spliceosomal RNA [K14280]
112587219: U6 spliceosomal RNA [K14280]
112587220: U6 spliceosomal RNA [K14280]
112587221: U6 spliceosomal RNA [K14280]
112587222: U6 spliceosomal RNA [K14280]
112587223: U6 spliceosomal RNA [K14280]
112587224: U6 spliceosomal RNA [K14280]
112587225: U6 spliceosomal RNA [K14280]
112587226: U6 spliceosomal RNA [K14280]
112587327: U6 spliceosomal RNA [K14280]
112587330: U6 spliceosomal RNA [K14280]
112587331: U6 spliceosomal RNA [K14280]
112587333: U6 spliceosomal RNA [K14280]
112587334: U6 spliceosomal RNA [K14280]
112587343: U6 spliceosomal RNA [K14280]
112587344: U6 spliceosomal RNA [K14280]
112587345: U6 spliceosomal RNA [K14280]
112587346: U6 spliceosomal RNA [K14280]
112587348: U6 spliceosomal RNA [K14280]
112587350: U6 spliceosomal RNA [K14280]
112587351: U6 spliceosomal RNA [K14280]
112587354: U6 spliceosomal RNA [K14280]
112587358: U6 spliceosomal RNA [K14280]
112587360: U6 spliceosomal RNA [K14280]
112587371: U6 spliceosomal RNA [K14280]
112587373: U6 spliceosomal RNA [K14280]
112587375: U6 spliceosomal RNA [K14280]
112587376: U6 spliceosomal RNA [K14280]
112587378: U6 spliceosomal RNA [K14280]
112587380: U6 spliceosomal RNA [K14280]
112587383: U6 spliceosomal RNA [K14280]
112587386: U6 spliceosomal RNA [K14280]
112587388: U6 spliceosomal RNA [K14280]
112587390: U6 spliceosomal RNA [K14280]
112587392: U6 spliceosomal RNA [K14280]
112587393: U6 spliceosomal RNA [K14280]
112587394: U6 spliceosomal RNA [K14280]
112587395: U6 spliceosomal RNA [K14280]
112587401: U6 spliceosomal RNA [K14280]
112587403: U6 spliceosomal RNA [K14280]
112587406: U6 spliceosomal RNA [K14280]
112587409: U6 spliceosomal RNA [K14280]
112587410: U6 spliceosomal RNA [K14280]
112587413: U6 spliceosomal RNA [K14280]
112587414: U6 spliceosomal RNA [K14280]
112587415: U6 spliceosomal RNA [K14280]
112587416: U6 spliceosomal RNA [K14280]
112587419: U6 spliceosomal RNA [K14280]
112587420: U6 spliceosomal RNA [K14280]
112587500: U1 spliceosomal RNA [K14276]
112587501: U1 spliceosomal RNA [K14276]
112587502: U1 spliceosomal RNA [K14276]
112587504: U2 spliceosomal RNA [K14277]
112587519: U6 spliceosomal RNA [K14280]
112587520: U6 spliceosomal RNA [K14280]
112587521: U6 spliceosomal RNA [K14280]
112587523: U6 spliceosomal RNA [K14280]
112587524: U6 spliceosomal RNA [K14280]
112587526: U6 spliceosomal RNA [K14280]
112587528: U6 spliceosomal RNA [K14280]
112587531: U6 spliceosomal RNA [K14280]
112587532: U6 spliceosomal RNA [K14280]
112587533: U6 spliceosomal RNA [K14280]
112587534: U6 spliceosomal RNA [K14280]
112587535: U6 spliceosomal RNA [K14280]
112587668: U1 spliceosomal RNA [K14276]
112587676: U6 spliceosomal RNA [K14280]
112587677: U6 spliceosomal RNA [K14280]
112587678: U6 spliceosomal RNA [K14280]
112587679: U6 spliceosomal RNA [K14280]
112587680: U6 spliceosomal RNA [K14280]
112587681: U6 spliceosomal RNA [K14280]
112587682: U6 spliceosomal RNA [K14280]
112587684: U6 spliceosomal RNA [K14280]
112587685: U6 spliceosomal RNA [K14280]
112587686: U6 spliceosomal RNA [K14280]
112587687: U6 spliceosomal RNA [K14280]
112587688: U6 spliceosomal RNA [K14280]
112587689: U6 spliceosomal RNA [K14280]
112587691: U6 spliceosomal RNA [K14280]
112587695: U6 spliceosomal RNA [K14280]
112587696: U6 spliceosomal RNA [K14280]
112587697: U6 spliceosomal RNA [K14280]
112587700: U6 spliceosomal RNA [K14280]
112587701: U6 spliceosomal RNA [K14280]
123327867: small nuclear ribonucleoprotein G [K11099]
123328336: U6 spliceosomal RNA [K14280]
123328337: U6 spliceosomal RNA [K14280]
123328768: U6 spliceosomal RNA [K14280]
123328769: U6 spliceosomal RNA [K14280]
123329540: U6 spliceosomal RNA [K14280]
123330667: U6 spliceosomal RNA [K14280]
123331071: U6 spliceosomal RNA [K14280]
123332989: U6 spliceosomal RNA [K14280]
123332993: U2 spliceosomal RNA [K14277]
123332996: U2 spliceosomal RNA [K14277]
123333876: U6 spliceosomal RNA [K14280]
123334267: U1 spliceosomal RNA [K14276]
123334268: U1 spliceosomal RNA [K14276]
123334275: U6 spliceosomal RNA [K14280]
123464584: U6 spliceosomal RNA [K14280]
123464597: U6 spliceosomal RNA [K14280]
123464608: U6 spliceosomal RNA [K14280]
123464649: U6 spliceosomal RNA [K14280]
123464740: U6 spliceosomal RNA [K14280]
123464914: U6 spliceosomal RNA [K14280]
123465027: U2 spliceosomal RNA [K14277]
123465064: U2 spliceosomal RNA [K14277]
123465165: U6 spliceosomal RNA [K14280]
123465296: U6 spliceosomal RNA [K14280]
123465356: U6 spliceosomal RNA [K14280]
123465431: U6 spliceosomal RNA [K14280]
123465478: U6 snRNA-associated Sm-like protein LSm6 [K12625]
123465488: U6 spliceosomal RNA [K14280]
123465489: U1 spliceosomal RNA [K14276]
123465621: U6 spliceosomal RNA [K14280]
123465622: U6 spliceosomal RNA [K14280]
123465742: U6 spliceosomal RNA [K14280]
123465744: U5 spliceosomal RNA [K14279]
123465745: U6 spliceosomal RNA [K14280]
123465855: U6 spliceosomal RNA [K14280]
123465931: U1 spliceosomal RNA [K14276]
123465932: U1 spliceosomal RNA [K14276]
123465933: U1 spliceosomal RNA [K14276]
123465934: U1 spliceosomal RNA [K14276]
123465935: U6 spliceosomal RNA [K14280]
123466124: U2 spliceosomal RNA [K14277]

This pathway is Spliceosome - Bubalus bubalis (water buffalo).
KEGG pathway bbub03040
